Pyridoxal 5'-phosphate salvage in Sphaerimonospora thailandensis

Class: Cofactor metabolism. Proteins placed by automatic annotation (unreviewed entries).

Sub-pathway: pyridoxal 5'-phosphate from pyridoxine 5'-phosphate
Step 1 of 1: pyridoxal 5'-phosphate synthase (EC 1.4.3.5). Genes: pdxH (Mth01_18460, A0A8J3R6Z6)
  pyridoxine 5'-phosphate + O2 = pyridoxal 5'-phosphate + H2O2 [RHEA:15149]
  pyridoxamine 5'-phosphate + O2 + H2O = pyridoxal 5'-phosphate + H2O2 + NH4(+) [RHEA:15817]
